# AVP signalling
Organism: Danio rerio
Source: CellChatDB

Ligand -> receptor pairs (+ joins subunits):
- avp -> avpr2ab (secreted signaling; KEGG: mmu04080)
- avp -> avpr2aa (secreted signaling; KEGG: mmu04080)
- oxt -> avpr2ab (secreted signaling; KEGG: mmu04080)
- oxt -> avpr2aa (secreted signaling; KEGG: mmu04080)
- avp -> avpr1aa (secreted signaling; KEGG: mmu04080)
- avp -> avpr1ab (secreted signaling; KEGG: mmu04080)
- oxt -> avpr1aa (secreted signaling; KEGG: mmu04080)
- oxt -> avpr1ab (secreted signaling; KEGG: mmu04080)

Ligand-side genes: avp; oxt (Oxytocin-neurophysin 1 proprotein)
Receptor genes: avpr1aa; avpr1ab; avpr2aa; avpr2ab